Glycine, serine, alanine, and threonine metabolism in Proteocatella sphenisci DSM 23131
Subsystem of EMBL GEMs Proteocatella sphenisci DSM 23131, a genome-scale metabolic model of Proteocatella sphenisci DSM 23131. It holds 4 reactions and 3 genes.
The model file names no subsystems; reactions are grouped by the subsystem or pathway that their identifiers have in BiGG, VMH, KEGG or MetaCyc, so a group may be only a fragment of its pathway.

- L-2-Amino-3-oxobutanoate + CoA -> Acetyl-CoA + Glycine in the cytosol. Glycine C acetyltransferase  irreversible (EC 2.3.1.37), encoded by WP_028829182.1.
- L-Homoserine + NAD+ <-> L-Aspartate 4-semialdehyde + H+ + NADH in the cytosol. HSDx (EC 1.1.1.3), encoded by WP_084502884.1.
- L-Allo-threonine -> Acetaldehyde + Glycine in the cytosol. L-allo-Threonine Aldolase (EC 4.1.2.5), encoded by WP_036931955.1.
- L-Threonine -> Acetaldehyde + Glycine in the cytosol. Threonine aldolase (EC 4.1.2.5), encoded by WP_036931955.1.